Amino sugar and nucleotide sugar metabolism - Paludibacterium flexuosum
KEGG pathway pflx00520
Organism: Paludibacterium flexuosum (Prokaryotes > Bacteria > Betaproteobacteria > Paludibacterium)
The steps and any description are KEGG's general ones. This genome's genes are matched to them by orthology.
Only part of this genome's gene assignments is listed here.
Class: Metabolism > Glycan biosynthesis and metabolism

UDP-MurNAc biosynthesis, Fru-6P => UDP-MurNAc (module M00995, partly present)
1. D-Fructose 6-phosphate => D-Glucosamine 6-phosphate. L-Glutamine + D-Fructose 6-phosphate <=> L-Glutamate + D-Glucosamine 6-phosphate (R00768, EC 2.6.1.16). Catalysed by glutamine---fructose-6-phosphate transaminase (isomerizing): glmS_2 (THUN1379_25420).
2. D-Glucosamine 6-phosphate <=> alpha-D-Glucosamine 1-phosphate. Reaction R02060.
3. alpha-D-Glucosamine 1-phosphate => N-Acetyl-alpha-D-glucosamine 1-phosphate. Acetyl-CoA + alpha-D-Glucosamine 1-phosphate <=> CoA + N-Acetyl-alpha-D-glucosamine 1-phosphate (R05332, EC 2.3.1.157). Catalysed by bifunctional UDP-N-acetylglucosamine pyrophosphorylase / glucosamine-1-phosphate N-acetyltransferase: glmU (THUN1379_25410).
4. N-Acetyl-alpha-D-glucosamine 1-phosphate => UDP-N-acetyl-alpha-D-glucosamine. UTP + N-Acetyl-alpha-D-glucosamine 1-phosphate <=> Diphosphate + UDP-N-acetyl-alpha-D-glucosamine (R00416, EC 2.7.7.23). Catalysed by bifunctional UDP-N-acetylglucosamine pyrophosphorylase / glucosamine-1-phosphate N-acetyltransferase: glmU.
5. UDP-N-acetyl-alpha-D-glucosamine => UDP-N-acetyl-3-(1-carboxyvinyl)-D-glucosamine. Phosphoenolpyruvate + UDP-N-acetyl-alpha-D-glucosamine <=> UDP-N-acetyl-3-(1-carboxyvinyl)-D-glucosamine + Orthophosphate (R00660, EC 2.5.1.7). Catalysed by UDP-N-acetylglucosamine 1-carboxyvinyltransferase: murA (THUN1379_23040).
6. UDP-N-acetyl-3-(1-carboxyvinyl)-D-glucosamine => UDP-N-acetylmuramate. Reaction R03191 or R03192.
